Pathway: Glycerophospholipid metabolism - Oceanicoccus sagamiensis
KEGG pathway osg00564
Organism: Oceanicoccus sagamiensis (Prokaryotes > Bacteria > other Gammaproteobacteria > Oceanicoccus)
Genes are placed on KEGG's reference pathway by orthology. The organism may not use every step.
Class: Metabolism > Lipid metabolism

Phosphatidylethanolamine (PE) biosynthesis, PA => PS => PE (module M00093, complete in this genome)
1. Phosphatidate => CDP-diacylglycerol. CTP + Phosphatidate <=> Diphosphate + CDP-diacylglycerol (R01799, EC 2.7.7.41). Catalysed by phosphatidate cytidylyltransferase: BST96_13235.
2. CDP-diacylglycerol => Phosphatidylserine. CDP-diacylglycerol + L-Serine <=> CMP + Phosphatidylserine (R01800, EC 2.7.8.8). Catalysed by CDP-diacylglycerol---serine O-phosphatidyltransferase: BST96_01040.
3. Phosphatidylserine => Phosphatidylethanolamine. Phosphatidylserine <=> Phosphatidylethanolamine + CO2 (R02055, EC 4.1.1.65). Catalysed by phosphatidylserine decarboxylase: BST96_09580.

Further reactions
* Phosphatidylcholine => 1-Acyl-sn-glycero-3-phosphocholine. Phosphatidylcholine + H2O <=> 1-Acyl-sn-glycero-3-phosphocholine + Fatty acid (R01315, EC 3.1.1.4). Catalysed by phospholipase A1/A2: BST96_17545.
* Phosphatidylcholine => 2-Acyl-sn-glycero-3-phosphocholine. Phosphatidylcholine + H2O <=> 2-Acyl-sn-glycero-3-phosphocholine + Fatty acid (R01316, EC 3.1.1.32). Catalysed by phospholipase A1/A2: BST96_17545.
* sn-Glycero-3-phosphocholine => sn-Glycerol 3-phosphate + Choline. sn-Glycero-3-phosphocholine + H2O <=> Choline + sn-Glycerol 3-phosphate (R01030, EC 3.1.4.46). Catalysed by glycerophosphoryl diester phosphodiesterase: BST96_06165.
* sn-Glycerol 3-phosphate <=> Glycerone phosphate. sn-Glycerol 3-phosphate + NAD+ <=> Glycerone phosphate + NADH + H+ (R00842, EC 1.1.1.94). Catalysed by glycerol-3-phosphate dehydrogenase (NAD(P)+): BST96_19655.
* 1-Acyl-sn-glycerol 3-phosphate => Phosphatidate. Phosphatidate + CoA <=> 1-Acyl-sn-glycerol 3-phosphate + Acyl-CoA (R02241, EC 2.3.1.51). Catalysed by 1-acyl-sn-glycerol-3-phosphate acyltransferase: BST96_07810.
* sn-Glycerol 3-phosphate <=> Glycerone phosphate. sn-Glycerol 3-phosphate + NADP+ <=> Glycerone phosphate + NADPH + H+ (R00844, EC 1.1.1.94). Catalysed by glycerol-3-phosphate dehydrogenase (NAD(P)+): BST96_19655.
* sn-Glycerol 3-phosphate <=> Glycerone phosphate. sn-Glycerol 3-phosphate + FAD <=> Glycerone phosphate + FADH2 (R00848, EC 1.1.5.3). Catalysed by glycerol-3-phosphate dehydrogenase: BST96_03190.
* Phosphatidylserine => 2-Acyl-sn-glycero-3-phosphoserine. Phosphatidylserine + H2O <=> 2-Acyl-sn-glycero-3-phosphoserine + Fatty acid (R04034, EC 3.1.1.32). Catalysed by phospholipase A1/A2: BST96_17545.
* Phosphatidylethanolamine => 1-Acyl-sn-glycero-3-phosphoethanolamine. Phosphatidylethanolamine + H2O <=> 1-Acyl-sn-glycero-3-phosphoethanolamine + Fatty acid (R02053, EC 3.1.1.4). Catalysed by phospholipase A1/A2: BST96_17545.
* sn-Glycero-3-phosphoethanolamine => Ethanolamine + sn-Glycerol 3-phosphate. sn-Glycero-3-phosphoethanolamine + H2O <=> Ethanolamine + sn-Glycerol 3-phosphate (R01470, EC 3.1.4.46). Catalysed by glycerophosphoryl diester phosphodiesterase: BST96_06165.
* Phosphatidylethanolamine => 2-Acyl-sn-glycero-3-phosphoethanolamine. Phosphatidylethanolamine + H2O <=> 2-Acyl-sn-glycero-3-phosphoethanolamine + Fatty acid (R02054, EC 3.1.1.32). Catalysed by phospholipase A1/A2: BST96_17545.
* 2-Acyl-sn-glycero-3-phosphoethanolamine => Phosphatidylethanolamine. Acyl-[acyl-carrier protein] + 2-Acyl-sn-glycero-3-phosphoethanolamine <=> Acyl-carrier protein + Phosphatidylethanolamine (R04864, EC 2.3.1.40). Catalysed by acyl-[acyl-carrier-protein]-phospholipid O-acyltransferase / long-chain-fatty-acid--[acyl-carrier-protein] ligase: BST96_02320.
* CDP-diacylglycerol => Phosphatidylglycerophosphate. CDP-diacylglycerol + sn-Glycerol 3-phosphate <=> CMP + Phosphatidylglycerophosphate (R01801, EC 2.7.8.5). Catalysed by CDP-diacylglycerol---glycerol-3-phosphate 3-phosphatidyltransferase: BST96_18025.
* Phosphatidylglycerophosphate => Phosphatidylglycerol. Phosphatidylglycerophosphate + H2O <=> Phosphatidylglycerol + Orthophosphate (R02029, EC 3.1.3.27). Catalysed by phosphatidylglycerophosphatase A: BST96_09940.
* Phosphatidylglycerol => Cardiolipin. 2 Phosphatidylglycerol <=> Cardiolipin + Glycerol (R07390, EC 2.7.8.-). Catalysed by cardiolipin synthase A/B: BST96_00680.

Modules complete in this genome
* Phosphatidylethanolamine (PE) biosynthesis, PA => PS => PE (M00093)
